methylerythritol phosphate pathway I

Organism: Zea mays CML322
Source: MaizeGDB_E2P2_CML322 E2P2 pathway table (computationally predicted pathway/genome database)
The source copy stores no step order; order and directions below are inferred from shared metabolites.

Steps:
1. H+ + pyruvate + D-glyceraldehyde 3-phosphate => 1-deoxy-D-xylulose 5-phosphate + CO2 (EC 2.2.1.7; DXS-RXN)
   enzyme: 1-deoxy-D-xylulose-5-phosphate synthase, encoded by Zm00025ab299080, Zm00025ab313090, Zm00025ab391500
2. 1-deoxy-D-xylulose 5-phosphate + NADPH + H+ => 2-C-methyl-D-erythritol 4-phosphate + NADP+ (EC 1.1.1.267; DXPREDISOM-RXN)
   enzyme: 1-deoxy-D-xylulose-5-phosphate reductoisomerase, encoded by Zm00025ab130280, Zm00025ab313090, Zm00025ab346960
3. H+ + 2-C-methyl-D-erythritol 4-phosphate + CTP => 4-(cytidine 5'-diphospho)-2-C-methyl-D-erythritol + diphosphate (EC 2.7.7.60; 2.7.7.60-RXN)
   enzyme: 2-C-methyl-D-erythritol 4-phosphate cytidylyltransferase, encoded by Zm00025ab150720, Zm00025ab379780
4. 4-(cytidine 5'-diphospho)-2-C-methyl-D-erythritol + ATP => H+ + 2-phospho-4-(cytidine 5'-diphospho)-2-C-methyl-D-erythritol + ADP (EC 2.7.1.148; 2.7.1.148-RXN)
   enzyme: 4-(cytidine 5'-diphospho)-2-C-methyl-D-erythritol kinase, encoded by Zm00025ab156010
5. 2-phospho-4-(cytidine 5'-diphospho)-2-C-methyl-D-erythritol => 2-C-methyl-D-erythritol-2,4-cyclodiphosphate + CMP (EC 4.6.1.12; RXN0-302)
   enzyme: 2-C-methyl-D-erythritol 2,4-cyclodiphosphate synthase, encoded by Zm00025ab032440, Zm00025ab194580, Zm00025ab260910, Zm00025ab416010
6. (E)-4-hydroxy-3-methylbut-2-en-1-yl diphosphate + 2 reduced ferredoxin [iron-sulfur] cluster + 2 H+ => prenyl diphosphate + 2 oxidized ferredoxin [iron-sulfur] cluster + H2O (EC 1.17.7.4; RXN0-884)
   enzyme: 4-hydroxy-3-methylbut-2-enyl diphosphate reductase, encoded by Zm00025ab057710
7. prenyl diphosphate <=> 3-methylbut-3-en-1-yl diphosphate (EC 5.3.3.2; IPPISOM-RXN)
   enzyme: isopentenyl-diphosphate Delta-isomerase, encoded by Zm00025ab199870, Zm00025ab299310, Zm00025ab335910, Zm00025ab362630

Genes (17): Zm00025ab299080, Zm00025ab313090, Zm00025ab391500, Zm00025ab130280, Zm00025ab346960, Zm00025ab150720, Zm00025ab379780, Zm00025ab156010, Zm00025ab032440, Zm00025ab194580, Zm00025ab260910, Zm00025ab416010, Zm00025ab057710, Zm00025ab199870, Zm00025ab299310, Zm00025ab335910, Zm00025ab362630

Identifier: NONMEVIPP-PWY
Synonyms: nonmevalonate isopentenyl diphosphate biosynthesis; methylerythritol phosphate degradation; MEP degradation; deoxyxylulose phosphate pathway; DOXP pathway; Rohmer pathway; isopentenyl diphosphate biosynthesis -- mevalonate-independent; nonmevalonate isoprenoid pathway; MEP pathway
Pathway class: Methylerythritol Phosphate Pathways
Linked pathways: 3-methylbut-3-en-1-yl diphosphate -> geranyl diphosphate biosynthesis -> Polyprenyl Biosynthesis; prenyl diphosphate -> geranyl diphosphate biosynthesis; D-glyceraldehyde 3-phosphate -> Glycolysis; pyruvate -> Glycolysis
Evidence in the reference record: experimental

Summary (from the reference record of this pathway):
General Information: The biosynthesis of isopentenyl diphosphate (IPP) occurs via two distinct routes: the mevalonate pathway I (MVA pathway) and the methylerythritol phosphate pathway I (MEP pathway, this pathway). In the former, IPP is synthesized from the condensation of three acetyl-CoA molecules; in contrast, in the MEP pathway IPP is synthesized via the condensation of pyruvate and D-glyceraldehyde 3-phosphate. For many years, the MVA pathway was considered to be the sole source of IPP in all living organisms, however, several inconsistencies led to the discovery of the MEP pathway in bacteria and plants. In plants the MVA pathway is located in the cytosol whilst the MEP pathway is found in plastids. In addition to the plastids of plants, the MEP pathway is present in many bacteria. However, it is not present in mammals.
